Nitrogen metabolism in Oryza sativa Indica Group

Class: Energy metabolism. Proteins placed by automatic annotation (unreviewed entries).

Member: glutamate synthase (ferredoxin) (EC 1.4.7.1). Genes: OsI_27183 (B8B5I7), A0A1D9CEX0
  2 oxidized [2Fe-2S]-[ferredoxin] + 2 L-glutamate = L-glutamine + 2 reduced [2Fe-2S]-[ferredoxin] + 2-oxoglutarate + 2 H(+) [RHEA:12128]
Member: glutamate synthase (NADH) (EC 1.4.1.14). Genes: OsI_03285 (A2WTU1), OsI_20922 (B8AWG6)
  2 L-glutamate + NAD(+) = L-glutamine + 2-oxoglutarate + NADH + H(+) [RHEA:13753]
